DNA replication in Pontibacillus litoralis JSM 072002

Class: Genetic information processing. Proteins placed by automatic annotation (unreviewed entries).

Member: ribonucleoside-diphosphate reductase (EC 1.17.4.1). Genes: N784_15850 (A0A0A5G875), N784_15845 (A0A0A5HUQ8)
  a 2'-deoxyribonucleoside 5'-diphosphate + [thioredoxin]-disulfide + H2O = a ribonucleoside 5'-diphosphate + [thioredoxin]-dithiol [RHEA:23252]
